A KEGG organism pathway
Organism: Mycobacterium marseillense (Prokaryotes > Bacteria > Actinomycetota > Mycobacterium)
Projected from a reference pathway through KEGG orthologs, so not all of it need apply to this organism.

## Reaction sequence 1
(1) beta-D-Glucose 6-phosphate => D-Glucono-1,5-lactone 6-phosphate. beta-D-Glucose 6-phosphate + NADP+ <=> D-Glucono-1,5-lactone 6-phosphate + NADPH + H+ (R02736, EC 1.1.1.363, 1.1.1.49). Catalysed by glucose-6-phosphate 1-dehydrogenase: CKJ54_05605, zwf (CKJ54_11525), CKJ54_14805. Alternatively: beta-D-Glucose 6-phosphate + NAD+ <=> D-Glucono-1,5-lactone 6-phosphate + NADH + H+ (R10907, EC 1.1.1.363). Catalysed by glucose-6-phosphate 1-dehydrogenase: CKJ54_05605, zwf, CKJ54_14805.
(2) D-Glucono-1,5-lactone 6-phosphate => 6-Phospho-D-gluconate. D-Glucono-1,5-lactone 6-phosphate + H2O <=> 6-Phospho-D-gluconate (R02035, EC 3.1.1.31). Catalysed by 6-phosphogluconolactonase: pgl (CKJ54_14815).
(3) 6-Phospho-D-gluconate => D-Ribulose 5-phosphate. 6-Phospho-D-gluconate + NADP+ <=> D-Ribulose 5-phosphate + CO2 + NADPH + H+ (R01528, EC 1.1.1.44). Catalysed by 6-phosphogluconate dehydrogenase: CKJ54_12245, gnd (CKJ54_05610). Alternatively: 6-Phospho-D-gluconate + NAD+ <=> D-Ribulose 5-phosphate + CO2 + NADH + H+ (R10221, EC 1.1.1.343). Catalysed by 6-phosphogluconate dehydrogenase: CKJ54_12245, gnd.
(4) D-Ribulose 5-phosphate <=> D-Xylulose 5-phosphate (R01529, EC 5.1.3.1). Catalysed by ribulose-phosphate 3-epimerase: rpe (CKJ54_14970).
(5) From the product of step 3: D-Ribulose 5-phosphate <=> D-Ribose 5-phosphate. D-Ribose 5-phosphate <=> D-Ribulose 5-phosphate (R01056, EC 5.3.1.6). Catalysed by ribose 5-phosphate isomerase B: CKJ54_07580.
(6) D-Ribose 5-phosphate + D-Xylulose 5-phosphate <=> Sedoheptulose 7-phosphate + D-Glyceraldehyde 3-phosphate. Sedoheptulose 7-phosphate + D-Glyceraldehyde 3-phosphate <=> D-Ribose 5-phosphate + D-Xylulose 5-phosphate (R01641, EC 2.2.1.1). Catalysed by transketolase: CKJ54_14795.
(7) Sedoheptulose 7-phosphate + D-Glyceraldehyde 3-phosphate <=> D-Erythrose 4-phosphate + D-Fructose 6-phosphate (R08575, EC 2.2.1.2). Catalysed by transaldolase: tal (CKJ54_14655), tal (CKJ54_14800).
(8) D-Erythrose 4-phosphate + D-Xylulose 5-phosphate <=> D-Fructose 6-phosphate + D-Glyceraldehyde 3-phosphate. D-Fructose 6-phosphate + D-Glyceraldehyde 3-phosphate <=> D-Erythrose 4-phosphate + D-Xylulose 5-phosphate (R01067, EC 2.2.1.1). Catalysed by transketolase: CKJ54_14795.
(9) D-Fructose 6-phosphate <=> alpha-D-Glucose 6-phosphate. alpha-D-Glucose 6-phosphate <=> D-Fructose 6-phosphate (R13199, EC 5.3.1.9). Catalysed by glucose-6-phosphate isomerase: CKJ54_04655.
(10) alpha-D-Glucose 6-phosphate <=> beta-D-Glucose 6-phosphate (R02739, EC 5.3.1.9). Catalysed by glucose-6-phosphate isomerase: CKJ54_04655.

## Reaction sequence 2 (genes listed for only part of it)
(1) D-Ribulose 5-phosphate + Formaldehyde <=> D-arabino-Hex-3-ulose 6-phosphate. Reaction R05338. No gene is listed for this step.
(2) D-arabino-Hex-3-ulose 6-phosphate <=> D-Fructose 6-phosphate. Reaction R05339. No gene is listed for this step.
(3) D-Fructose 6-phosphate => D-Fructose 1,6-bisphosphate. ATP + D-Fructose 6-phosphate <=> ADP + D-Fructose 1,6-bisphosphate (R00756, EC 2.7.1.11). Catalysed by ATP-dependent phosphofructokinase / diphosphate-dependent phosphofructokinase: CKJ54_17425.
(4) D-Fructose 1,6-bisphosphate <=> D-Glyceraldehyde 3-phosphate. D-Fructose 1,6-bisphosphate <=> Glycerone phosphate + D-Glyceraldehyde 3-phosphate (R01068, EC 4.1.2.13). Catalysed by fructose-bisphosphate aldolase, class I: CKJ54_24460; fructose-bisphosphate aldolase, class II: fbaA (CKJ54_22325).

## Further reactions
- D-Ribose 5-phosphate <=> 5-Phospho-alpha-D-ribose 1-diphosphate. ATP + D-Ribose 5-phosphate <=> AMP + 5-Phospho-alpha-D-ribose 1-diphosphate (R01049, EC 2.7.6.1). Catalysed by ribose-phosphate pyrophosphokinase: CKJ54_05145.
- D-Xylulose 5-phosphate => D-Glyceraldehyde 3-phosphate. D-Xylulose 5-phosphate + Orthophosphate <=> Acetyl phosphate + D-Glyceraldehyde 3-phosphate + H2O (R01621, EC 4.1.2.9). Catalysed by xylulose-5-phosphate/fructose-6-phosphate phosphoketolase: CKJ54_12155.
- D-Fructose 6-phosphate <=> D-Fructose 1,6-bisphosphate. Diphosphate + D-Fructose 6-phosphate <=> Orthophosphate + D-Fructose 1,6-bisphosphate (R00764, EC 2.7.1.90). Catalysed by ATP-dependent phosphofructokinase / diphosphate-dependent phosphofructokinase: CKJ54_17425.
- D-Fructose 1,6-bisphosphate => D-Fructose 6-phosphate. D-Fructose 1,6-bisphosphate + H2O <=> D-Fructose 6-phosphate + Orthophosphate (R00762, EC 3.1.3.11). Catalysed by fructose-1,6-bisphosphatase II: glpX (CKJ54_05490).
- alpha-D-Glucose 6-phosphate <=> beta-D-Fructose 6-phosphate (R02740, EC 5.3.1.9). Catalysed by glucose-6-phosphate isomerase: CKJ54_04655.
- D-Gluconic acid => 6-Phospho-D-gluconate. ATP + D-Gluconic acid <=> ADP + 6-Phospho-D-gluconate (R01737, EC 2.7.1.12). Catalysed by gluconokinase: CKJ54_11205.
- D-Ribose <=> D-Ribose 5-phosphate. ATP + D-Ribose <=> ADP + D-Ribose 5-phosphate (R01051, EC 2.7.1.15). Catalysed by ribokinase: CKJ54_07730, CKJ54_01450.
- alpha-D-Ribose 1-phosphate <=> D-Ribose 5-phosphate (R01057, EC 5.4.2.2). Catalysed by phosphoglucomutase: CKJ54_18095.
- 2-Deoxy-D-ribose 5-phosphate <=> D-Glyceraldehyde 3-phosphate. 2-Deoxy-D-ribose 5-phosphate <=> D-Glyceraldehyde 3-phosphate + Acetaldehyde (R01066, EC 4.1.2.4). Catalysed by deoxyribose-phosphate aldolase: CKJ54_21710.
- Deoxyribose <=> 2-Deoxy-D-ribose 5-phosphate. 2-Deoxy-D-ribose 5-phosphate + ADP <=> Deoxyribose + ATP (R02750, EC 2.7.1.15). Catalysed by ribokinase: CKJ54_07730, CKJ54_01450.

The pathway described above: Pentose phosphate pathway - Mycobacterium marseillense
KEGG pathway mmal00030
Class: Metabolism > Carbohydrate metabolism

## Modules complete in this genome
- Pentose phosphate pathway (Pentose phosphate cycle) (M00004)
- PRPP biosynthesis, ribose-5P => PRPP (M00005)
- Pentose phosphate pathway, oxidative phase, glucose-6P => ribulose-5P (M00006)
- Pentose phosphate pathway, non-oxidative phase, fructose-6P => ribose-5P (M00007)
